Organism: Setaria italica
Source: MapMan bin assignment (PLAZA 5.0)

Genes assigned to this bin (2):
- Seita.2G083500
- Seita.2G083700

MapMan bin: Protein biosynthesis > translation initiation > Pre-Initiation Complex (PIC) module > eIF3 mRNA-to-PIC binding complex > component eIF3e
Identifier: 17.4.1.3.5
Parent bin: Protein biosynthesis > translation initiation > Pre-Initiation Complex (PIC) module > eIF3 mRNA-to-PIC binding complex
